Organism: Pseudoduganella guangdongensis. Proteins placed by automatic annotation (unreviewed entries).

Sub-pathway: D-ribose 5-phosphate from D-ribulose 5-phosphate (non-oxidative stage)
Step 1 of 1: ribose-5-phosphate isomerase (EC 5.3.1.6). Genes: rpiA (GTP41_07500, A0A6N9HGI9)
  aldehydo-D-ribose 5-phosphate = D-ribulose 5-phosphate [RHEA:14657]

Sub-pathway: D-glyceraldehyde 3-phosphate and beta-D-fructose 6-phosphate from D-ribose 5-phosphate and D-xylulose 5-phosphate (non-oxidative stage)
Step 2 of 3: transaldolase (EC 2.2.1.2). Genes: tal (GTP41_07385, A0A6N9HFX5)
  D-sedoheptulose 7-phosphate + D-glyceraldehyde 3-phosphate = D-erythrose 4-phosphate + beta-D-fructose 6-phosphate [RHEA:17053]

Sub-pathway: D-ribulose 5-phosphate from D-glucose 6-phosphate (oxidative stage)
Step 1 of 3: glucose-6-phosphate dehydrogenase (NADP(+)) (EC 1.1.1.49); glucose-6-phosphate dehydrogenase [NAD(P)(+)] (EC 1.1.1.363). Genes: zwf (GTP41_07415, A0A6N9HEC8), zwf (GTP41_08470, A0A6N9HFB3)
  D-glucose 6-phosphate + NADP(+) = 6-phospho-D-glucono-1,5-lactone + NADPH + H(+) [RHEA:15841]

Pathway: pentose phosphate pathway (carbohydrate degradation) in Pseudoduganella guangdongensis.
